# RNA biosynthesis > transcriptional regulation > C2C2 transcription factor superfamily > transcription factor (YABBY)

Organism: Panicum hallii
Source: MapMan bin assignment (PLAZA 5.0)

Genes assigned to this bin (8):
- Pahal.1G326300
- Pahal.2G031700
- Pahal.2G419100
- Pahal.3G502700
- Pahal.7G234600
- Pahal.9G149500
- Pahal.9G193500
- Pahal.9G553800

Identifier: 15.5.1.4
Parent bin: RNA biosynthesis > transcriptional regulation > C2C2 transcription factor superfamily
